L-arginine biosynthesis in Nyctibius grandis

Class: Amino-acid biosynthesis. Proteins placed by automatic annotation (unreviewed entries).

Sub-pathway: L-arginine from L-ornithine and carbamoyl phosphate
Step 2 of 3: argininosuccinate synthase (EC 6.3.4.5). Genes: Ass1 (NYCGRA_R01762, A0A7L2GSW3)
  L-citrulline + L-aspartate + ATP = 2-(N(omega)-L-arginino)succinate + AMP + diphosphate + H(+) [RHEA:10932]
